# Carbon fixation in photosynthetic organisms - Chlamydia psittaci 6BC
KEGG pathway chb00710
Organism: Chlamydia psittaci 6BC (Prokaryotes > Bacteria > Chlamydiota > Chlamydia)
Genes are placed on KEGG's reference pathway by orthology. The organism may not use every step.
Class: Metabolism > Energy metabolism

Reductive pentose phosphate cycle (Calvin cycle) (module M00165, partly present):
(1) CO2 + D-Ribulose 1,5-bisphosphate => 3-Phospho-D-glycerate. Reaction R00024. No gene is listed for this step.
(2) 3-Phospho-D-glycerate => 3-Phospho-D-glyceroyl phosphate. ATP + 3-Phospho-D-glycerate <=> ADP + 3-Phospho-D-glyceroyl phosphate (R01512, EC 2.7.2.3). Catalysed by phosphoglycerate kinase: pgk (G5O_0077).
(3) 3-Phospho-D-glyceroyl phosphate => D-Glyceraldehyde 3-phosphate. D-Glyceraldehyde 3-phosphate + Orthophosphate + NAD+ <=> 3-Phospho-D-glyceroyl phosphate + NADH + H+ (R01061, EC 1.2.1.12). Catalysed by glyceraldehyde 3-phosphate dehydrogenase (phosphorylating): gap (G5O_0133).
(4) D-Glyceraldehyde 3-phosphate <=> Glycerone phosphate (R01015, EC 5.3.1.1). Catalysed by triosephosphate isomerase (TIM): tpiA (G5O_0345).
(5) D-Glyceraldehyde 3-phosphate + Glycerone phosphate => D-Fructose 1,6-bisphosphate. D-Fructose 1,6-bisphosphate <=> Glycerone phosphate + D-Glyceraldehyde 3-phosphate (R01068, EC 4.1.2.13). Catalysed by fructose-bisphosphate aldolase, class I: G5O_0535.
(6) D-Fructose 1,6-bisphosphate => D-Fructose 6-phosphate. Reaction R00762. No gene is listed for this step.
(7) D-Fructose 6-phosphate + D-Glyceraldehyde 3-phosphate <=> D-Erythrose 4-phosphate + D-Xylulose 5-phosphate (R01067, EC 2.2.1.1). Catalysed by transketolase: tkt (G5O_0914).
(8) D-Erythrose 4-phosphate + Glycerone phosphate => Sedoheptulose 1,7-bisphosphate. Sedoheptulose 1,7-bisphosphate <=> Glycerone phosphate + D-Erythrose 4-phosphate (R01829, EC 4.1.2.13). Catalysed by fructose-bisphosphate aldolase, class I: G5O_0535.
(9) From the product of step 7: D-Erythrose 4-phosphate + D-Fructose 6-phosphate => Sedoheptulose 7-phosphate + D-Glyceraldehyde 3-phosphate. Sedoheptulose 7-phosphate + D-Glyceraldehyde 3-phosphate <=> D-Erythrose 4-phosphate + D-Fructose 6-phosphate (R08575, EC 2.2.1.2). Catalysed by transaldolase: tal (G5O_0724).
(10) From the product of step 8: Sedoheptulose 1,7-bisphosphate => Sedoheptulose 7-phosphate. Reaction R01845. No gene is listed for this step.
(11) Sedoheptulose 7-phosphate + D-Glyceraldehyde 3-phosphate <=> D-Ribose 5-phosphate + D-Xylulose 5-phosphate (R01641, EC 2.2.1.1). Catalysed by transketolase: tkt.
(12) D-Ribose 5-phosphate <=> D-Ribulose 5-phosphate (R01056, EC 5.3.1.6). Catalysed by ribose 5-phosphate isomerase A: rpiA (G5O_0669).
(13) From the product of step 11: D-Xylulose 5-phosphate => D-Ribulose 5-phosphate. D-Ribulose 5-phosphate <=> D-Xylulose 5-phosphate (R01529, EC 5.1.3.1). Catalysed by ribulose-phosphate 3-epimerase: rpe (G5O_0589).
(14) D-Ribulose 5-phosphate => D-Ribulose 1,5-bisphosphate. Reaction R01523. No gene is listed for this step.

Further reactions:
Oxaloacetate => (S)-Malate. (S)-Malate + NAD+ <=> Oxaloacetate + NADH + H+ (R00342, EC 1.1.1.37). Catalysed by malate dehydrogenase: G5O_0769.
